Organism: Desulfotomaculum copahuensis. Proteins placed by automatic annotation (unreviewed entries).

Sub-pathway: biotin from 7,8-diaminononanoate
Step 2 of 2: biotin synthase (EC 2.8.1.6). Genes: bioB (A6M21_07275, A0A1B7LGF6)
  (4R,5S)-dethiobiotin + (sulfur carrier)-SH + 2 reduced [2Fe-2S]-[ferredoxin] + 2 S-adenosyl-L-methionine = (sulfur carrier)-H + biotin + 2 5'-deoxyadenosine + 2 L-methionine + 2 oxidized [2Fe-2S]-[ferredoxin] [RHEA:22060]

Pathway: biotin biosynthesis (cofactor biosynthesis) in Desulfotomaculum copahuensis.
